L-methionine biosynthesis via de novo pathway in Methanocella paludicola SANAE

Class: Amino-acid biosynthesis. Proteins placed by automatic annotation (unreviewed entries).

Sub-pathway: L-homoserine from L-aspartate
Step 1 of 3: aspartate kinase (EC 2.7.2.4). Genes: MCP_2513 (D1Z1L3)
  L-aspartate + ATP = 4-phospho-L-aspartate + ADP [RHEA:23776]

Not placed at a step:
Other members. Genes: asd (MCP_0223, D1YV23), MCP_1713 (D1YZB3)
